Organism: Solanum tuberosum
Source: MapMan bin assignment (Mercator4 v7, UniTato)

Genes assigned to this bin (2):
- Soltu.DM.01G000010
- Soltu.DM.01G012060

MapMan bin: Cell division > DNA replication > elongation > DNA-tracking platform > PCNA sliding clamp loader complex > component *(RFC3)
Identifier: 12.1.3.4.2.3
Parent bin: Cell division > DNA replication > elongation > DNA-tracking platform > PCNA sliding clamp loader complex
